Organism: Brassica napus
Source: MapMan bin assignment (PLAZA 5.0)

Factor (12):
A05p20400, C03p59630, C05p34180, C03p89390, A01p24420, A06p32840, A06p03480, A08p03460, C01p30440, A09p09260, C06p04680, C09p10820

Factor (16):
A01p07930, A02p08540, A03p12870, A03p59590, A06p33090, A07p07910, A07p07920, A08p19360, C01p08860, C02p14280, C03p15020, C03p59370, C03p88820, C07p11890, C07p11910, C07p57620

Modulator (5):
A03p43510, C03p53470, C07p12290, A07p08160, C07p12320

Modulator (1):
C04p29950

Modulator (2):
A02p40300, C02p60250

H3 reader (11):
A05p19380, A05p27320, A05p44050, A06p02240, A06p26280, BNapus_Darmor_BZH_scaffold_162p00040, BNapus_Darmor_BZH_scaffold_78p00030, C05p42230, C05p63670, C06p07040, C06p13300

H3 demethylase (9):
A03p40580, A05p31530, A08p28400, A09p41790, C03p49390, C05p22090, C05p47830, C07p20790, C08p21690

MapMan bin: Chromatin organisation > post-translational histone modification > histone lysine methylation > class-I histone methyltransferase activities > PRC2 histone methylation complex > associated protein factors
Identifier: 12.3.3.2.1.2
Parent bin: Chromatin organisation > post-translational histone modification > histone lysine methylation > class-I histone methyltransferase activities > PRC2 histone methylation complex
Child terms with annotated genes: Chromatin organisation > post-translational histone modification > histone lysine methylation > class-I histone methyltransferase activities > PRC2 histone methylation complex > associated protein factors > PRC2-recruiting factor (TRB) (12); Chromatin organisation > post-translational histone modification > histone lysine methylation > class-I histone methyltransferase activities > PRC2 histone methylation complex > associated protein factors > PRC2-VRN-interacting factor (VIN3/VEL) (16); Chromatin organisation > post-translational histone modification > histone lysine methylation > class-I histone methyltransferase activities > PRC2 histone methylation complex > associated protein factors > chromatin-silencing modulator (BLI) (5); Chromatin organisation > post-translational histone modification > histone lysine methylation > class-I histone methyltransferase activities > PRC2 histone methylation complex > associated protein factors > chromatin-silencing modulator (ALP1) (1); Chromatin organisation > post-translational histone modification > histone lysine methylation > class-I histone methyltransferase activities > PRC2 histone methylation complex > associated protein factors > chromatin-silencing modulator (ALP2) (2); Chromatin organisation > post-translational histone modification > histone lysine methylation > class-I histone methyltransferase activities > PRC2 histone methylation complex > associated protein factors > histone H3 methylation reader (PWO) (11); Chromatin organisation > post-translational histone modification > histone lysine methylation > class-I histone methyltransferase activities > PRC2 histone methylation complex > associated protein factors > histone H3 demethylase (ICU11/CP) (9)
